# Coenzyme metabolism > iron-sulfur cluster assembly machinery > mitochondrial ISC system > assembly phase > frataxin

Organism: Schrenkiella parvula
Source: MapMan bin assignment (PLAZA 5.0)

Genes assigned to this bin (1):
- Sp6g03280

Identifier: 7.11.2.1.3
Parent bin: Coenzyme metabolism > iron-sulfur cluster assembly machinery > mitochondrial ISC system > assembly phase
